MapMan bin: Protein homeostasis > protein quality control > ER Quality Control (ERQC) machinery > BiP chaperone system > nucleotide exchange factor (Sil1)
Species: Aegilops tauschii
Database: MapMan bin assignment (PLAZA 5.0)
Identifier: 19.1.1.2.6
Parent bin: Protein homeostasis > protein quality control > ER Quality Control (ERQC) machinery > BiP chaperone system

Genes assigned to this bin (1):
- AET5Gv20688500
